RNA biosynthesis > transcriptional regulation > NF-Y transcription factor complex > component NF-YB
Gossypium hirsutum, MapMan bin assignment (PLAZA 5.0)

Identifier: 15.5.49.2
Parent bin: RNA biosynthesis > transcriptional regulation > NF-Y transcription factor complex

Genes assigned to this bin (42):
- Gohir.D13G136000
- Gohir.D08G035600
- Gohir.D11G061250
- Gohir.D11G276200
- Gohir.D11G121200
- Gohir.D02G054000
- Gohir.D13G179800
- Gohir.A05G298700
- Gohir.A13G132600
- Gohir.D11G155950
- Gohir.A01G091200
- Gohir.A11G057250
- Gohir.A10G163100
- Gohir.D05G298400
- Gohir.D08G138100
- Gohir.D09G240733
- Gohir.A01G217500
- Gohir.A09G239950
- Gohir.D05G179300
- Gohir.D01G076520
- Gohir.A05G176400
- Gohir.A10G207900
- Gohir.D01G206200
- Gohir.A09G004500
- Gohir.A07G192200
- Gohir.D11G344200
- Gohir.D07G198600
- Gohir.A13G133200
- Gohir.A02G134100
- Gohir.D13G136500
- Gohir.A11G116000
- Gohir.A08G025100
- Gohir.A11G265900
- Gohir.D09G004000
- Gohir.A13G174100
- Gohir.D10G169600
- Gohir.A11G325200
- Gohir.D10G216000
- Gohir.A11G148900
- Gohir.A08G117300
- Gohir.D03G045500
- Gohir.A02G048700
